Organism: Paenibacillus nanensis. Proteins placed by automatic annotation (unreviewed entries).

Member: molybdopterin molybdotransferase (EC 2.10.1.1). Genes: D3P08_12515 (A0A3A1UWB7), D3P08_19310 (A0A3A1UX37)
  adenylyl-molybdopterin + molybdate = Mo-molybdopterin + AMP + H(+) [RHEA:35047]
Member: GTP 3',8-cyclase (EC 4.1.99.22). Genes: moaA (D3P08_13205, A0A3A1UV96)
  GTP + AH2 + S-adenosyl-L-methionine = (8S)-3',8-cyclo-7,8-dihydroguanosine 5'-triphosphate + 5'-deoxyadenosine + L-methionine + A + H(+) [RHEA:49576]
Member: cyclic pyranopterin monophosphate synthase (EC 4.6.1.17). Genes: moaC (D3P08_19320, A0A3A1USR7)
  (8S)-3',8-cyclo-7,8-dihydroguanosine 5'-triphosphate = cyclic pyranopterin phosphate + diphosphate [RHEA:49580]
Other members. Genes: D3P08_19315 (A0A3A1URI1)

Pathway: molybdopterin biosynthesis (cofactor biosynthesis) in Paenibacillus nanensis.
